Aminoacyl-tRNA biosynthesis - Gemmatimonas aurantiaca
KEGG pathway gau00970
Organism: Gemmatimonas aurantiaca (Prokaryotes > Bacteria > Gemmatimonadota > Gemmatimonas)
The steps and any description are KEGG's general ones. This genome's genes are matched to them by orthology.
Class: Genetic Information Processing > Translation

Reactions:
- L-Tyrosine => L-Tyrosyl-tRNA(Tyr). ATP + L-Tyrosine + tRNA(Tyr) <=> AMP + Diphosphate + L-Tyrosyl-tRNA(Tyr) (R02918, EC 6.1.1.1). Catalysed by tyrosyl-tRNA synthetase: tyrS (GAU_0643).
- L-Alanine => L-Alanyl-tRNA. ATP + L-Alanine + tRNA(Ala) <=> AMP + Diphosphate + L-Alanyl-tRNA (R03038, EC 6.1.1.7). Catalysed by alanyl-tRNA synthetase: alaS (GAU_1915), GAU_3803.
- L-Arginine => L-Arginyl-tRNA(Arg). ATP + L-Arginine + tRNA(Arg) <=> AMP + Diphosphate + L-Arginyl-tRNA(Arg) (R03646, EC 6.1.1.19). Catalysed by arginyl-tRNA synthetase: argS (GAU_1467).
- L-Asparagine => L-Asparaginyl-tRNA(Asn). ATP + L-Asparagine + tRNA(Asn) <=> AMP + Diphosphate + L-Asparaginyl-tRNA(Asn) (R03648, EC 6.1.1.22). Catalysed by asparaginyl-tRNA synthetase: asnS (GAU_1447).
- L-Asparaginyl-tRNA(Asn) => L-Aspartyl-tRNA(Asn). L-Asparaginyl-tRNA(Asn) + L-Glutamate + Orthophosphate + ADP <=> L-Aspartyl-tRNA(Asn) + L-Glutamine + ATP + H2O (R04212, EC 6.3.5.6). Catalysed by aspartyl-tRNA(Asn)/glutamyl-tRNA(Gln) amidotransferase subunit A: GAU_0103, gatA (GAU_1547); aspartyl-tRNA(Asn)/glutamyl-tRNA(Gln) amidotransferase subunit B: gatB (GAU_1548); aspartyl-tRNA(Asn)/glutamyl-tRNA(Gln) amidotransferase subunit C: gatC (GAU_1546).
- L-Cysteine => L-Cysteinyl-tRNA(Cys). ATP + L-Cysteine + tRNA(Cys) <=> AMP + Diphosphate + L-Cysteinyl-tRNA(Cys) (R03650, EC 6.1.1.16). Catalysed by cysteinyl-tRNA synthetase: cysS (GAU_0835).
- L-Glutamine => Glutaminyl-tRNA. ATP + L-Glutamine + tRNA(Gln) <=> AMP + Diphosphate + Glutaminyl-tRNA (R03652, EC 6.1.1.18). Catalysed by glutaminyl-tRNA synthetase: glnS (GAU_2690).
- Glutaminyl-tRNA => L-Glutamyl-tRNA(Gln). Glutaminyl-tRNA + L-Glutamate + Orthophosphate + ADP <=> L-Glutamyl-tRNA(Gln) + L-Glutamine + ATP + H2O (R03905, EC 6.3.5.7). Catalysed by aspartyl-tRNA(Asn)/glutamyl-tRNA(Gln) amidotransferase subunit A: GAU_0103, gatA; aspartyl-tRNA(Asn)/glutamyl-tRNA(Gln) amidotransferase subunit B: gatB; aspartyl-tRNA(Asn)/glutamyl-tRNA(Gln) amidotransferase subunit C: gatC.
- Glycine => Glycyl-tRNA(Gly). ATP + Glycine + tRNA(Gly) <=> AMP + Diphosphate + Glycyl-tRNA(Gly) (R03654, EC 6.1.1.14). Catalysed by glycyl-tRNA synthetase: glyQS (GAU_0909).
- L-Histidine => L-Histidyl-tRNA(His). ATP + L-Histidine + tRNA(His) <=> AMP + Diphosphate + L-Histidyl-tRNA(His) (R03655, EC 6.1.1.21). Catalysed by histidyl-tRNA synthetase: hisS (GAU_1754).
- L-Isoleucine => L-Isoleucyl-tRNA(Ile). ATP + L-Isoleucine + tRNA(Ile) <=> AMP + Diphosphate + L-Isoleucyl-tRNA(Ile) (R03656, EC 6.1.1.5). Catalysed by isoleucyl-tRNA synthetase: ileS (GAU_1399).
- L-Leucine => L-Leucyl-tRNA. ATP + L-Leucine + tRNA(Leu) <=> AMP + Diphosphate + L-Leucyl-tRNA (R03657, EC 6.1.1.4). Catalysed by leucyl-tRNA synthetase: leuS (GAU_0518).
- L-Lysine => L-Lysyl-tRNA. ATP + L-Lysine + tRNA(Lys) <=> AMP + Diphosphate + L-Lysyl-tRNA (R03658, EC 6.1.1.6). Catalysed by lysyl-tRNA synthetase, class II: lysS (GAU_1579).
- L-Methionine => L-Methionyl-tRNA. ATP + L-Methionine + tRNA(Met) <=> AMP + Diphosphate + L-Methionyl-tRNA (R03659, EC 6.1.1.10). Catalysed by methionyl-tRNA synthetase: metG (GAU_0734).
- L-Methionyl-tRNA + 10-Formyltetrahydrofolate <=> Tetrahydrofolate + N-Formylmethionyl-tRNA (R03940, EC 2.1.2.9). Catalysed by methionyl-tRNA formyltransferase: fmt (GAU_0624).
- L-Phenylalanine => L-Phenylalanyl-tRNA(Phe). ATP + L-Phenylalanine + tRNA(Phe) <=> AMP + Diphosphate + L-Phenylalanyl-tRNA(Phe) (R03660, EC 6.1.1.20). Catalysed by phenylalanyl-tRNA synthetase alpha chain: pheS (GAU_1875); phenylalanyl-tRNA synthetase beta chain: pheT (GAU_1874).
- L-Proline => L-Prolyl-tRNA(Pro). ATP + L-Proline + tRNA(Pro) <=> AMP + Diphosphate + L-Prolyl-tRNA(Pro) (R03661, EC 6.1.1.15). Catalysed by prolyl-tRNA synthetase: proS (GAU_1753).
- L-Serine => L-Seryl-tRNA(Ser). ATP + L-Serine + tRNA(Ser) <=> AMP + Diphosphate + L-Seryl-tRNA(Ser) (R03662, EC 6.1.1.11). Catalysed by seryl-tRNA synthetase: serS (GAU_1543).
- L-Threonine => L-Threonyl-tRNA(Thr). ATP + L-Threonine + tRNA(Thr) <=> AMP + Diphosphate + L-Threonyl-tRNA(Thr) (R03663, EC 6.1.1.3). Catalysed by threonyl-tRNA synthetase: thrS (GAU_1285).
- L-Tryptophan => L-Tryptophanyl-tRNA(Trp). ATP + L-Tryptophan + tRNA(Trp) <=> AMP + Diphosphate + L-Tryptophanyl-tRNA(Trp) (R03664, EC 6.1.1.2). Catalysed by tryptophanyl-tRNA synthetase: trpS (GAU_2964), trpS (GAU_0901).
- L-Valine => L-Valyl-tRNA(Val). ATP + L-Valine + tRNA(Val) <=> AMP + Diphosphate + L-Valyl-tRNA(Val) (R03665, EC 6.1.1.9). Catalysed by valyl-tRNA synthetase: valS (GAU_1283).
- L-Aspartate => L-Aspartyl-tRNA(Asp). tRNA(Asp) + L-Aspartate + ATP <=> L-Aspartyl-tRNA(Asp) + Diphosphate + AMP (R05577, EC 6.1.1.12). Catalysed by aspartyl-tRNA synthetase: aspS (GAU_1715).
- L-Glutamate => L-Glutamyl-tRNA(Glu). tRNA(Glu) + L-Glutamate + ATP <=> L-Glutamyl-tRNA(Glu) + Diphosphate + AMP (R05578, EC 6.1.1.17). Catalysed by glutamyl-tRNA synthetase: gltX (GAU_1259).
- L-Serine => L-Seryl-tRNA(Sec). ATP + L-Serine + tRNA(Sec) <=> AMP + Diphosphate + L-Seryl-tRNA(Sec) (R08218, EC 6.1.1.11). Catalysed by seryl-tRNA synthetase: serS.

Other genes on the map:
- GAU_t0007: tRNA-Ala [K14218]
- GAU_t0047: tRNA-Ala [K14218]
- GAU_t0032: tRNA-Ala [K14218]
- GAU_t0024: tRNA-Arg [K14219]
- GAU_t0022: tRNA-Arg [K14219]
- GAU_t0004: tRNA-Arg [K14219]
- GAU_t0002: tRNA-Arg [K14219]
- GAU_t0025: tRNA-Asn [K14220]
- GAU_t0043: tRNA-Asn [K14220]
- GAU_t0037: tRNA-Asp [K14221]
- GAU_t0001: tRNA-Cys [K14222]
- GAU_t0046: tRNA-Gln [K14223]
- GAU_t0012: tRNA-Gln [K14223]
- GAU_t0039: tRNA-Glu [K14224]
- GAU_t0038: tRNA-Glu [K14224]
- GAU_t0010: tRNA-Gly [K14225]
- GAU_t0006: tRNA-Gly [K14225]
- GAU_t0028: tRNA-Gly [K14225]
- GAU_t0034: tRNA-Gly [K14225]
- GAU_t0041: tRNA-His [K14226]
- GAU_t0042: tRNA-Ile [K14227]
- GAU_t0026: tRNA-Leu [K14228]
- GAU_t0031: tRNA-Leu [K14228]
- GAU_t0027: tRNA-Leu [K14228]
- GAU_t0045: tRNA-Leu [K14228]
- GAU_t0036: tRNA-Leu [K14228]
- GAU_t0044: tRNA-Lys [K14229]
- GAU_t0023: tRNA-Lys [K14229]
- GAU_t0016: tRNA-Met [K14230]
- GAU_t0029: tRNA-Met [K14230]
- GAU_t0015: tRNA-Met [K14230]
- GAU_t0048: tRNA-Phe [K14231]
- GAU_t0033: tRNA-Pro [K14232]
- GAU_t0021: tRNA-Pro [K14232]
- GAU_t0003: tRNA-Pro [K14232]
- GAU_t0014: tRNA-Ser [K14233]
- GAU_t0013: tRNA-Ser [K14233]
- GAU_t0019: tRNA-Ser [K14233]
- GAU_t0020: tRNA-Ser [K14233]
- GAU_t0017: tRNA-Ser [K14233]
- GAU_t0011: tRNA-Thr [K14234]
- GAU_t0035: tRNA-Thr [K14234]
- GAU_t0008: tRNA-Thr [K14234]
- GAU_t0040: tRNA-Trp [K14235]
- GAU_t0009: tRNA-Tyr [K14236]
- GAU_t0005: tRNA-Val [K14237]
- GAU_t0018: tRNA-Val [K14237]
- GAU_t0030: tRNA-Val [K14237]
